EMBL GEMs Marinifilum fragile JCM 15579: Glucan Metabolism
Organism: Marinifilum fragile JCM 15579
5 reactions and 2 genes.
The model file names no subsystems; reactions are grouped by the subsystem or pathway that their identifiers have in BiGG, VMH, KEGG or MetaCyc, so a group may be only a fragment of its pathway.

reaction | equation | compartment | EC | gene rule | PMID
GLS: Glucan hydrolysis by beta-1,4- and beta-1,3 glucosidase | 3 H2O + Beta-1,3/1,4-glucan (Barley, n=4, Glc beta1->3,4 Glc) → 4 D-Glucose | cytosol | - | WP_054718604.1 | -
GLS2: Glucan hydrolysis by beta-1,4- and beta-1,3 glucosidase | 5 H2O + Beta-1,3/1,4-glucan (Barley, n=6, Glc beta1->3,4 Glc) → 6 D-Glucose | cytosol | - | WP_054718604.1 | -
GLS2e: Glucan hydrolysis by beta-1,4- and beta-1,3 glucosidase | 249 H2O + Beta-1,3/1,4-glucan (Barley, n=1500, Glc beta1->3,4 Glc) → 250 Beta-1,3/1,4-glucan (Barley, n=6, Glc beta1->3,4 Glc) | extracellular space | - | WP_054714589.1 | -
GLS3e: Glucan hydrolysis by beta-1,4- and beta-1,3 glucosidase | 309 H2O + Beta-1,3/1,4-glucan (Barley, n=1500, Glc beta1->3,4 Glc) → 180 Beta-1,3/1,4-glucan (Barley, n=4, Glc beta1->3,4 Glc) + 130 Beta-1,3/1,4-glucan (Barley, n=6, Glc beta1->3,4 Glc) | extracellular space | - | WP_054714589.1 | -
GLSe: Glucan hydrolysis by beta-1,4- and beta-1,3 glucosidase | 374 H2O + Beta-1,3/1,4-glucan (Barley, n=1500, Glc beta1->3,4 Glc) → 375 Beta-1,3/1,4-glucan (Barley, n=4, Glc beta1->3,4 Glc) | extracellular space | - | WP_054714589.1 | -